Aminobenzoate degradation - Cupriavidus campinensis
KEGG pathway ccam00627
Organism: Cupriavidus campinensis (Prokaryotes > Bacteria > Betaproteobacteria > Cupriavidus)
Genes are placed on KEGG's reference pathway by orthology. The organism may not use every step.
Class: Metabolism > Xenobiotics biodegradation and metabolism

Reactions:
  Anthranilate => Anthraniloyl-CoA. ATP + Anthranilate + CoA <=> AMP + Diphosphate + Anthraniloyl-CoA (R00982, EC 6.2.1.32). Catalysed by 2-aminobenzoate-CoA ligase: M5D45_10770.
  Anthraniloyl-CoA => 2-Amino-5-oxocyclohex-1-enecarbonyl-CoA. Anthraniloyl-CoA + Oxygen + 2 NADH + 2 H+ <=> 2-Amino-5-oxocyclohex-1-enecarbonyl-CoA + H2O + 2 NAD+ (R03998, EC 1.14.13.40). Catalysed by anthraniloyl-CoA monooxygenase: M5D45_10790.
  Anthraniloyl-CoA => 2-Amino-5-oxocyclohex-1-enecarbonyl-CoA. Anthraniloyl-CoA + Oxygen + 2 NADPH + 2 H+ <=> 2-Amino-5-oxocyclohex-1-enecarbonyl-CoA + H2O + 2 NADP+ (R03999, EC 1.14.13.40). Catalysed by anthraniloyl-CoA monooxygenase: M5D45_10790.
  Benzoyl phosphate => Benzoate. Benzoyl phosphate + H2O <=> Benzoate + Orthophosphate (R01421, EC 3.6.1.7). Catalysed by acylphosphatase: M5D45_14975.
  Benzoate => Benzoyl-CoA. ATP + Benzoate + CoA <=> AMP + Diphosphate + Benzoyl-CoA (R01422, EC 6.2.1.25). Catalysed by benzoate-CoA ligase: M5D45_06170.
  (S)-Mandelate <=> (R)-Mandelate (R03791, EC 5.1.2.2). Catalysed by mandelate racemase: M5D45_04000.
  Parathion => Paraoxon. Parathion + [Reduced NADPH---hemoprotein reductase] + Oxygen <=> Paraoxon + [Oxidized NADPH---hemoprotein reductase] + Sulfur + H2O (R05259, EC 1.14.14.1). Catalysed by cytochrome P450 / NADPH-cytochrome P450 reductase: M5D45_16740.
  Nitrobenzene => Nitrosobenzene. Nitrobenzene + NADPH + H+ <=> Nitrosobenzene + NADP+ + H2O (R05401, EC 1.7.1.16). Catalysed by nitrobenzene nitroreductase: M5D45_20080.
  Nitrosobenzene => Hydroxylaminobenzene. Nitrosobenzene + NADPH + H+ <=> Hydroxylaminobenzene + NADP+ (R05400, EC 1.7.1.16). Catalysed by nitrobenzene nitroreductase: M5D45_20080.
  Phenol => 4-Hydroxybenzoate. 4-Hydroxybenzoate <=> Phenol + CO2 (R01238, EC 4.1.1.61). Catalysed by flavin prenyltransferase: M5D45_15060.
  Crotonoyl-CoA => (S)-3-Hydroxybutanoyl-CoA. (S)-3-Hydroxybutanoyl-CoA <=> Crotonoyl-CoA + H2O (R03026, EC 4.2.1.17). Catalysed by enoyl-CoA hydratase: M5D45_14875.
  Thiobenzamide => Thiobenzamide S-oxide. Thiobenzamide + Oxygen + NADPH + H+ <=> Thiobenzamide S-oxide + NADP+ + H2O (R07836, EC 1.14.13.-). Catalysed by monooxygenase: M5D45_23935.
  Thiobenzamide S-oxide => Thiobenzamide S,S-dioxide. Thiobenzamide S-oxide + NADPH + H+ + Oxygen <=> Thiobenzamide S,S-dioxide + NADP+ + H2O (R07837, EC 1.14.13.-). Catalysed by monooxygenase: M5D45_23935.
  Benzonitrile => Benzoate. Benzonitrile + 2 H2O <=> Benzoate + Ammonia (R05591, EC 3.5.5.1). Catalysed by nitrilase: M5D45_19745.
  Benzamide => Benzoate. Benzamide + H2O <=> Benzoate + Ammonia (R05590, EC 3.5.1.4). Catalysed by amidase: M5D45_02705, M5D45_06400, M5D45_07830, M5D45_20545, M5D45_24485.
  Gallate => (1E)-4-Oxobut-1-ene-1,2,4-tricarboxylate. Gallate + Oxygen <=> (1E)-4-Oxobut-1-ene-1,2,4-tricarboxylate (R09565, EC 1.13.11.57). Catalysed by gallate dioxygenase: M5D45_26480.
  3-Hydroxyaminophenol <=> Aminohydroquinone (R06988, EC 5.4.4.3). Catalysed by 3-(hydroxyamino)phenol mutase: M5D45_09890.
  3-Hydroxyaminophenol <=> 4-Aminocatechol (R09284, EC 5.4.4.3). Catalysed by 3-(hydroxyamino)phenol mutase: M5D45_09890.
  Links 4-Nitrobenzoate and 4-Hydroxylaminobenzoate. 4-Nitrobenzoate + 2 NADPH + 2 H+ <=> 4-Hydroxylaminobenzoate + 2 NADP+ + H2O (R13557, EC 1.7.1.-). Catalysed by 4-nitrobenzoate reductase: M5D45_06055.
